MapMan bin: Photosynthesis > photophosphorylation > photosystem II > PS-II complex
Species: Tripterygium wilfordii
Database: MapMan bin assignment (PLAZA 5.0)
Identifier: 1.1.1.2
Parent bin: Photosynthesis > photophosphorylation > photosystem II
Child terms with annotated genes: Photosynthesis > photophosphorylation > photosystem II > PS-II complex > reaction center complex (1); Photosynthesis > photophosphorylation > photosystem II > PS-II complex > component PsbTn (2); Photosynthesis > photophosphorylation > photosystem II > PS-II complex > component PsbW (3); Photosynthesis > photophosphorylation > photosystem II > PS-II complex > component PsbX (4); Photosynthesis > photophosphorylation > photosystem II > PS-II complex > component PsbY (3); Photosynthesis > photophosphorylation > photosystem II > PS-II complex > oxygen-evolving center (OEC) extrinsic components (7); Photosynthesis > photophosphorylation > photosystem II > PS-II complex > component PsbR (2)

Photosynthesis > photophosphorylation > photosystem II > PS-II complex > reaction center complex (1):
TWI34G0238

Photosynthesis > photophosphorylation > photosystem II > PS-II complex > component PsbTn (2):
TWI32G0064, TWI34G1192

Photosynthesis > photophosphorylation > photosystem II > PS-II complex > component PsbW (3):
TWI18G0559, TWI75G1330, TWI12G1033

Photosynthesis > photophosphorylation > photosystem II > PS-II complex > component PsbX (4):
TWI34G0614 TWI32G0186 TWI63G0733 TWI31G0942

Photosynthesis > photophosphorylation > photosystem II > PS-II complex > component PsbY (3):
TWI18G0700, TWI36G1485, TWI75G1071

Photosynthesis > photophosphorylation > photosystem II > PS-II complex > oxygen-evolving center (OEC) extrinsic components (7):
TWI09G0633, TWI14G0595, TWI23G0402, TWI38G0662, TWI53G0315, TWI63G1530, TWI73G0444

Photosynthesis > photophosphorylation > photosystem II > PS-II complex > component PsbR (2):
- TWI38G0568
- TWI38G0625
